Molybdopterin biosynthesis in Desulfitobacterium dehalogenans ATCC 51507

Class: Cofactor biosynthesis. Proteins placed by automatic annotation (unreviewed entries).

Member: molybdopterin molybdotransferase (EC 2.10.1.1). Genes: Desde_2220 (I4A9D1), Desde_3478 (I4ACS5)
  adenylyl-molybdopterin + molybdate = Mo-molybdopterin + AMP + H(+) [RHEA:35047]
Member: GTP 3',8-cyclase (EC 4.1.99.22). Genes: moaA (Desde_1320, I4A712)
  GTP + AH2 + S-adenosyl-L-methionine = (8S)-3',8-cyclo-7,8-dihydroguanosine 5'-triphosphate + 5'-deoxyadenosine + L-methionine + A + H(+) [RHEA:49576]
Member: cyclic pyranopterin monophosphate synthase (EC 4.6.1.17). Genes: moaC (Desde_1321, I4A713)
  (8S)-3',8-cyclo-7,8-dihydroguanosine 5'-triphosphate = cyclic pyranopterin phosphate + diphosphate [RHEA:49580]
Other members. Genes: Desde_1323 (I4A715), cinA (Desde_2579, I4AAC4)
